Organism: Selaginella moellendorffii
Source: MapMan bin assignment (PLAZA 5.0)

Genes assigned to this bin (1):
- SMO340G0195

MapMan bin: Protein biosynthesis > translation initiation > Pre-Initiation Complex (PIC) module > eIF2 Met-tRNA binding factor activity > eIF2-GDP recycling complex (eIF2B) > component eIF2B-beta
Identifier: 17.4.1.2.3.2
Parent bin: Protein biosynthesis > translation initiation > Pre-Initiation Complex (PIC) module > eIF2 Met-tRNA binding factor activity > eIF2-GDP recycling complex (eIF2B)
